A KEGG organism pathway
Organism: Aeromonas veronii B565 (Prokaryotes > Bacteria > other Gammaproteobacteria > Aeromonas)
Projected from a reference pathway through KEGG orthologs, so not all of it need apply to this organism.

Reactions
  5-Carboxy-2-pentenoyl-CoA => (3S)-3-Hydroxyadipyl-CoA. 5-Carboxy-2-pentenoyl-CoA + H2O <=> (3S)-3-Hydroxyadipyl-CoA (R06942, EC 4.2.1.17). Catalysed by 3-hydroxyacyl-CoA dehydrogenase / enoyl-CoA hydratase / 3-hydroxybutyryl-CoA epimerase: B565_2037; 3-hydroxyacyl-CoA dehydrogenase / enoyl-CoA hydratase / 3-hydroxybutyryl-CoA epimerase / enoyl-CoA isomerase: B565_3934.
  (3S)-3-Hydroxyadipyl-CoA => 3-Oxoadipyl-CoA. (3S)-3-Hydroxyadipyl-CoA + NAD+ <=> 3-Oxoadipyl-CoA + NADH + H+ (R06941, EC 1.1.1.35). Catalysed by 3-hydroxyacyl-CoA dehydrogenase / enoyl-CoA hydratase / 3-hydroxybutyryl-CoA epimerase: B565_2037; 3-hydroxyacyl-CoA dehydrogenase / enoyl-CoA hydratase / 3-hydroxybutyryl-CoA epimerase / enoyl-CoA isomerase: B565_3934.

Name of this pathway: Caprolactam degradation - Aeromonas veronii B565
KEGG pathway avr00930
Class: Metabolism > Xenobiotics biodegradation and metabolism
